Pathway: Toll-like receptor signaling pathway - Naumovozyma dairenensis
KEGG pathway ndi04620
Organism: Naumovozyma dairenensis (Eukaryotes > Fungi > Ascomycetes > Saccharomycetes)
Projected from a reference pathway through KEGG orthologs, so not all of it need apply to this organism.
Class: Organismal Systems > Immune system

[Genes]
  NDAI0B02900 (NDAI_0B02900): hypothetical protein [K04371; EC 2.7.11.24]
  NDAI0D04050 (NDAI_0D04050): hypothetical protein [K04371; EC 2.7.11.24]
  NDAI0G02700 (NDAI_0G02700): hypothetical protein [K04441; EC 2.7.11.24]
